A KEGG organism pathway
Organism: Actomonas lomoniglobus (Prokaryotes > Bacteria > Verrucomicrobiota > Actomonas)
Projected from a reference pathway through KEGG orthologs, so not all of it need apply to this organism.

[Reactions]
- L-Asparagine => L-Aspartate. L-Asparagine + H2O <=> L-Aspartate + Ammonia (R00485, EC 3.5.1.1). Catalysed by L-asparaginase: PXH66_00010.
- 3-Cyano-L-alanine => gamma-Glutamyl-beta-cyanoalanine. 3-Cyano-L-alanine + L-Glutamate <=> gamma-Glutamyl-beta-cyanoalanine + H2O (R03970, EC 2.3.2.2). Catalysed by gamma-glutamyltranspeptidase / glutathione hydrolase: PXH66_04200, ggt (PXH66_05915).
- 3-Aminopropiononitrile => gamma-Glutamyl-beta-aminopropiononitrile. 3-Aminopropiononitrile + L-Glutamate <=> gamma-Glutamyl-beta-aminopropiononitrile + H2O (R03971, EC 2.3.2.2). Catalysed by gamma-glutamyltranspeptidase / glutathione hydrolase: PXH66_04200, ggt.
- Dhurrin => (S)-4-Hydroxymandelonitrile. Dhurrin + H2O <=> (S)-4-Hydroxymandelonitrile + beta-D-Glucose (R10035, EC 3.2.1.21). Catalysed by beta-glucosidase: PXH66_22375; beta-glucosidase: PXH66_09735, PXH66_11840, PXH66_17915, PXH66_18005.
- Glycine <=> L-Serine. 5,10-Methylenetetrahydrofolate + Glycine + H2O <=> Tetrahydrofolate + L-Serine (R00945, EC 2.1.2.1). Catalysed by glycine hydroxymethyltransferase: PXH66_11315.
- Prunasin => Mandelonitrile. Prunasin + H2O <=> Mandelonitrile + D-Glucose (R02558, EC 3.2.1.21). Catalysed by beta-glucosidase: PXH66_22375; beta-glucosidase: PXH66_09735, PXH66_11840, PXH66_17915, PXH66_18005.
- Amygdalin => Prunasin. Prunasin + D-Glucose <=> Amygdalin + H2O (R02985, EC 3.2.1.21). Catalysed by beta-glucosidase: PXH66_22375; beta-glucosidase: PXH66_09735, PXH66_11840, PXH66_17915, PXH66_18005.
- Lotaustralin => (2R)-2-Hydroxy-2-methylbutanenitrile. Lotaustralin + H2O <=> (2R)-2-Hydroxy-2-methylbutanenitrile + beta-D-Glucose (R10039, EC 3.2.1.21). Catalysed by beta-glucosidase: PXH66_22375; beta-glucosidase: PXH66_09735, PXH66_11840, PXH66_17915, PXH66_18005.
- Linamarin => Acetone cyanohydrin. Linamarin + H2O <=> Acetone cyanohydrin + beta-D-Glucose (R10040, EC 3.2.1.21). Catalysed by beta-glucosidase: PXH66_22375; beta-glucosidase: PXH66_09735, PXH66_11840, PXH66_17915, PXH66_18005.

The pathway described above: Cyanoamino acid metabolism - Actomonas lomoniglobus
KEGG pathway slom00460
Class: Metabolism > Metabolism of other amino acids
